One subsystem of EMBL GEMs Microbacterium maritypicum MF109, a genome-scale metabolic model of Microbacterium maritypicum MF109: 14 reactions and 16 genes.
The model file names no subsystems; reactions are grouped by the subsystem or pathway that their identifiers have in BiGG, VMH, KEGG or MetaCyc, so a group may be only a fragment of its pathway.

1. Allantoate amidinohydrolase  reversible, EC 3.5.3.4
   Allantoate + H2O <=> (-)-Ureidoglycolate + Urea  (cytosol)

2. Phosphoribosylpyrophosphate synthetase, EC 2.7.6.1
   ATP + Alpha-D-Ribose 5-phosphate <=> AMP + H+ + 5-Phospho-alpha-D-ribose 1-diphosphate  (cytosol)
   Genes: WP_021198771.1

3. ATP phosphoribosyltransferase, EC 2.4.2.17
   ATP + 5-Phospho-alpha-D-ribose 1-diphosphate => Diphosphate + 1-(5-Phosphoribosyl)-ATP  (cytosol)
   Genes: WP_021200602.1

4. Phosphoribosyl-ATP pyrophosphatase, EC 3.6.1.31
   H2O + 1-(5-Phosphoribosyl)-ATP => H+ + Diphosphate + 1-(5-Phosphoribosyl)-AMP  (cytosol)
   Genes: WP_017202142.1

5. Phosphoribosyl-AMP cyclohydrolase, EC 3.5.4.19
   H2O + 1-(5-Phosphoribosyl)-AMP => 1-(5-Phosphoribosyl)-5-[(5-phosphoribosylamino)methylideneamino]imidazole-4-carboxamide  (cytosol)
   Genes: WP_021200600.1

6. 1-(5-phosphoribosyl)-5-[(5-phosphoribosylamino)methylideneamino)imidazole-4-carboxamide isomerase, EC 5.3.1.16
   1-(5-Phosphoribosyl)-5-[(5-phosphoribosylamino)methylideneamino]imidazole-4-carboxamide <=> 5-[(5-phospho-1-deoxyribulos-1-ylamino)methylideneamino]-1-(5-phosphoribosyl)imidazole-4-carboxamide  (cytosol)
   Genes: WP_021199777.1

7. Imidazole-glycerol-3-phosphate synthase, EC 4.1.3.-
   L-Glutamine + 5-[(5-phospho-1-deoxyribulos-1-ylamino)methylideneamino]-1-(5-phosphoribosyl)imidazole-4-carboxamide => 5-Amino-1-(5-Phospho-D-ribosyl)imidazole-4-carboxamide + D-erythro-1-(Imidazol-4-yl)glycerol 3-phosphate + L-Glutamate + H+  (cytosol)
   Genes: WP_021200601.1

8. Imidazoleglycerol-phosphate dehydratase, EC 4.2.1.19
   D-erythro-1-(Imidazol-4-yl)glycerol 3-phosphate => H2O + 3-(Imidazol-4-yl)-2-oxopropyl phosphate  (cytosol)
   Genes: WP_021199779.1

9. Histidinol-phosphate transaminase, EC 2.6.1.9
   L-Glutamate + 3-(Imidazol-4-yl)-2-oxopropyl phosphate => 2-Oxoglutarate + L-Histidinol phosphate  (cytosol)
   Genes: WP_021199780.1 or WP_021199916.1

10. Histidinol-phosphatase, EC 3.1.3.15
   H2O + L-Histidinol phosphate => L-Histidinol + Phosphate  (cytosol)
   Genes: WP_021199017.1

11. Histidinol dehydrogenase, EC 1.1.1.23
   H2O + L-Histidinol + 2 NAD+ => 3 H+ + L-Histidine + 2 NADH  (cytosol)
   Genes: WP_021198406.1 or WP_021198412.1 or WP_021201560.1

12. Histidase r, EC 4.3.1.3
   L-Histidine => Ammonium + Urocanate  (cytosol)
   Genes: WP_021198447.1

13. Urocanase, EC 4.2.1.49
   H2O + Urocanate => 4-Imidazolone-5-propanoate  (cytosol)
   Genes: WP_021198446.1

14. Imidazolonepropionase, EC 3.5.2.7
   H2O + 4-Imidazolone-5-propanoate => H+ + N-Formimidoyl-L-glutamate  (cytosol)
   Genes: WP_021198445.1

Subsystem: Histidine metabolism